Clcn7
Organism: Mus musculus (translated from human by orthology)
Identifier: F6SUM2

Regulation collected from pathway and interaction resources:
1. Mitf (Microphthalmia-associated transcription factor) induces transcription of Clcn7 [ExTRI, PAZAR, TFactS, DoRothEA confidence A; PMID 17105730, 19067971, 1999537]
2. Binding partners, no direction known: Ostm1 [BioGRID, HINT, HPRD, IntAct; PMID 32749217, 32851177, 33961781, 35271311, 16525474]